Organism: Clostridium bornimense. Proteins placed by automatic annotation (unreviewed entries).

Sub-pathway: UDP-N-acetyl-alpha-D-glucosamine from N-acetyl-alpha-D-glucosamine 1-phosphate
Step 1 of 1: UDP-N-acetylglucosamine diphosphorylase (EC 2.7.7.23); glucosamine-1-phosphate N-acetyltransferase (EC 2.3.1.157). Genes: glmU (CM240_2538, W6RYW4)
  N-acetyl-alpha-D-glucosamine 1-phosphate + UTP + H(+) = UDP-N-acetyl-alpha-D-glucosamine + diphosphate [RHEA:13509]
  alpha-D-glucosamine 1-phosphate + acetyl-CoA = N-acetyl-alpha-D-glucosamine 1-phosphate + CoA + H(+) [RHEA:13725]

Pathway: UDP-N-acetyl-alpha-D-glucosamine biosynthesis (nucleotide-sugar biosynthesis) in Clostridium bornimense.
